Protein biosynthesis > ribosome biogenesis > small ribosomal subunit (SSU) > SSU processome > pre-40S ribosomal subunit nuclear assembly
Erigeron canadensis, MapMan bin assignment (PLAZA 5.0)

Identifier: 17.1.3.2.1
Parent bin: Protein biosynthesis > ribosome biogenesis > small ribosomal subunit (SSU) > SSU processome
Child terms with annotated genes: Protein biosynthesis > ribosome biogenesis > small ribosomal subunit (SSU) > SSU processome > pre-40S ribosomal subunit nuclear assembly > MPP10 module (4); Protein biosynthesis > ribosome biogenesis > small ribosomal subunit (SSU) > SSU processome > pre-40S ribosomal subunit nuclear assembly > assembly factor (UTP7) (1); Protein biosynthesis > ribosome biogenesis > small ribosomal subunit (SSU) > SSU processome > pre-40S ribosomal subunit nuclear assembly > assembly factor (UTP14) (1); Protein biosynthesis > ribosome biogenesis > small ribosomal subunit (SSU) > SSU processome > pre-40S ribosomal subunit nuclear assembly > assembly factor (UTP11) (2); Protein biosynthesis > ribosome biogenesis > small ribosomal subunit (SSU) > SSU processome > pre-40S ribosomal subunit nuclear assembly > assembly factor (NOC4) (2); Protein biosynthesis > ribosome biogenesis > small ribosomal subunit (SSU) > SSU processome > pre-40S ribosomal subunit nuclear assembly > assembly factor (SWA3/RH36) (1); Protein biosynthesis > ribosome biogenesis > small ribosomal subunit (SSU) > SSU processome > pre-40S ribosomal subunit nuclear assembly > assembly factor (FAP7) (1); Protein biosynthesis > ribosome biogenesis > small ribosomal subunit (SSU) > SSU processome > pre-40S ribosomal subunit nuclear assembly > UtpA module (4); Protein biosynthesis > ribosome biogenesis > small ribosomal subunit (SSU) > SSU processome > pre-40S ribosomal subunit nuclear assembly > UtpB module (10); Protein biosynthesis > ribosome biogenesis > small ribosomal subunit (SSU) > SSU processome > pre-40S ribosomal subunit nuclear assembly > UtpC module (2); Protein biosynthesis > ribosome biogenesis > small ribosomal subunit (SSU) > SSU processome > pre-40S ribosomal subunit nuclear assembly > assembly factor (ENP1) (1); Protein biosynthesis > ribosome biogenesis > small ribosomal subunit (SSU) > SSU processome > pre-40S ribosomal subunit nuclear assembly > assembly factor (UTP2/NOP14) (1); Protein biosynthesis > ribosome biogenesis > small ribosomal subunit (SSU) > SSU processome > pre-40S ribosomal subunit nuclear assembly > assembly factor (Sof1) (1); Protein biosynthesis > ribosome biogenesis > small ribosomal subunit (SSU) > SSU processome > pre-40S ribosomal subunit nuclear assembly > assembly factor (Rrp9/YAO1) (1); Protein biosynthesis > ribosome biogenesis > small ribosomal subunit (SSU) > SSU processome > pre-40S ribosomal subunit nuclear assembly > assembly factor (RRP5) (1)

Protein biosynthesis > ribosome biogenesis > small ribosomal subunit (SSU) > SSU processome > pre-40S ribosomal subunit nuclear assembly > MPP10 module (4):
ECA232G2493, ECA233G2007, ECA246G0747, ECA285G0012

Protein biosynthesis > ribosome biogenesis > small ribosomal subunit (SSU) > SSU processome > pre-40S ribosomal subunit nuclear assembly > assembly factor (UTP7) (1):
ECA236G1450

Protein biosynthesis > ribosome biogenesis > small ribosomal subunit (SSU) > SSU processome > pre-40S ribosomal subunit nuclear assembly > assembly factor (UTP14) (1):
- ECA248G0121

Protein biosynthesis > ribosome biogenesis > small ribosomal subunit (SSU) > SSU processome > pre-40S ribosomal subunit nuclear assembly > assembly factor (UTP11) (2):
- ECA238G1549
- ECA238G4589

Protein biosynthesis > ribosome biogenesis > small ribosomal subunit (SSU) > SSU processome > pre-40S ribosomal subunit nuclear assembly > assembly factor (NOC4) (2):
ECA246G3488 ECA233G5375

Protein biosynthesis > ribosome biogenesis > small ribosomal subunit (SSU) > SSU processome > pre-40S ribosomal subunit nuclear assembly > assembly factor (SWA3/RH36) (1):
- ECA246G1435

Protein biosynthesis > ribosome biogenesis > small ribosomal subunit (SSU) > SSU processome > pre-40S ribosomal subunit nuclear assembly > assembly factor (FAP7) (1):
ECA233G1138

Protein biosynthesis > ribosome biogenesis > small ribosomal subunit (SSU) > SSU processome > pre-40S ribosomal subunit nuclear assembly > UtpA module (4):
ECA247G0768, ECA247G0551, ECA233G0107, ECA248G0063

Protein biosynthesis > ribosome biogenesis > small ribosomal subunit (SSU) > SSU processome > pre-40S ribosomal subunit nuclear assembly > UtpB module (10):
ECA247G0606, ECA038G0001, ECA236G3818, ECA236G3723, ECA233G4339, ECA247G3964, ECA247G2036, ECA248G1039, ECA247G1145, ECA236G2519

Protein biosynthesis > ribosome biogenesis > small ribosomal subunit (SSU) > SSU processome > pre-40S ribosomal subunit nuclear assembly > UtpC module (2):
- ECA240G3626
- ECA232G2226

Protein biosynthesis > ribosome biogenesis > small ribosomal subunit (SSU) > SSU processome > pre-40S ribosomal subunit nuclear assembly > assembly factor (ENP1) (1):
- ECA236G2713

Protein biosynthesis > ribosome biogenesis > small ribosomal subunit (SSU) > SSU processome > pre-40S ribosomal subunit nuclear assembly > assembly factor (UTP2/NOP14) (1):
ECA233G1780

Protein biosynthesis > ribosome biogenesis > small ribosomal subunit (SSU) > SSU processome > pre-40S ribosomal subunit nuclear assembly > assembly factor (Sof1) (1):
ECA240G2497

Protein biosynthesis > ribosome biogenesis > small ribosomal subunit (SSU) > SSU processome > pre-40S ribosomal subunit nuclear assembly > assembly factor (Rrp9/YAO1) (1):
ECA234G3170

Protein biosynthesis > ribosome biogenesis > small ribosomal subunit (SSU) > SSU processome > pre-40S ribosomal subunit nuclear assembly > assembly factor (RRP5) (1):
- ECA238G1915
